# Cellular respiration > oxidative phosphorylation > NADH dehydrogenase complex > non-core modules > beta subcomplex > component NDUFB11

Organism: Lolium perenne
Source: MapMan bin assignment (PLAZA 5.0)

Genes assigned to this bin (1):
- V3.Lp_chr7_0.1G3618

Identifier: 2.4.1.4.2.9
Parent bin: Cellular respiration > oxidative phosphorylation > NADH dehydrogenase complex > non-core modules > beta subcomplex
